# Phagosome - Necator americanus (New World hookworm)
KEGG pathway nai04145
Organism: Necator americanus (New World hookworm) (Eukaryotes > Animals > other Ecdysozoa > Nematodes)
The steps and any description are KEGG's general ones. This genome's genes are matched to them by orthology.
Class: Cellular Processes > Transport and catabolism

Phagocytosis is the process of taking in relatively large particles by a cell, and is a central mechanism in the tissue remodeling, inflammation, and defense against infectious agents. A phagosome is formed when the specific receptors on the phagocyte surface recognize ligands on the particle surface. After formation, nascent phagosomes progressively acquire digestive characteristics. This maturation of phagosomes involves regulated interaction with the other membrane organelles, including recycling endosomes, late endosomes and lysosomes. The fusion of phagosomes and lysosomes releases toxic products that kill most bacteria and degrade them into fragments. However, some bacteria have strategies to escape the bactericidal mechanisms associated with phagocytosis and survive within host phagocytes.

## Genes
NECAME_08439: Synaptobrevin [K13505]
NECAME_00293: SNARE domain protein [K13813]
NECAME_03869: Actin [K05692]
NECAME_04082: Actin [K05692]
NECAME_11259: dynamin family protein [K01528; EC 3.6.5.5]
NECAME_06442: hypothetical protein [K08492]
NECAME_03420: hypothetical protein [K08517]
NECAME_10713: GTPase-activator protein [K27566]
NECAME_12731: vacuolar sorting protein 9 domain protein [K20131]
NECAME_15093: phosphoinositide 3-kinase family, accessory domain protein [K00914; EC 2.7.1.137]
NECAME_13204: hypothetical protein [K12182]
NECAME_04989: V-type ATPase, [K02145; EC 7.1.2.2]
NECAME_11908: V-type ATPase, [K02145; EC 7.1.2.2]
NECAME_04900: V-type ATPase, [K02147]
NECAME_15073: V-type ATPase, [K02147]
NECAME_17615: V-type ATPase, [K02147]
NECAME_00497: v-ATPase subunit [K02148]
